MapMan bin: Protein biosynthesis > ribosome biogenesis > small ribosomal subunit (SSU) > SSU proteome > component RPS27
Species: Chlamydomonas reinhardtii
Database: MapMan bin assignment (PLAZA 5.0)
Identifier: 17.1.3.1.28
Parent bin: Protein biosynthesis > ribosome biogenesis > small ribosomal subunit (SSU) > SSU proteome

Genes assigned to this bin (2):
- CHLRE_02g145250v5 (ribosomal protein S27 isoform B)
- CHLRE_12g529400v5 (ribosomal protein S27 isoform A)
